One subsystem of EMBL GEMs Sphaerochaeta globosa str Buddy, a genome-scale metabolic model of Sphaerochaeta globosa str Buddy: 86 reactions and 16 genes.
The model file names no subsystems; reactions are grouped by the subsystem or pathway that their identifiers have in BiGG, VMH, KEGG or MetaCyc, so a group may be only a fragment of its pathway.

- 2-dodecanoyl-sn-glycerol 3-phosphate + H2O => Dodecanoate (n-C12:0) + Glycerol 3-phosphate + 2 H+ in the cytosol. Lysophospholipase L2 (2-acylglycerophosphotidate, n-C12:0) (EC 3.1.1.5), encoded by WP_013607626.1.
- 2-Acyl-sn-glycero-3-phosphoethanolamine (n-C12:0) + ATP + Dodecanoate (n-C12:0) => AMP + Phosphatidylethanolamine (didodecanoyl, n-C12:0) + Diphosphate in the cytosol. 2-acyl-glycerophospho-ethanolamine acyltransferase (n-C12:0), encoded by WP_013607448.1.
- Dodecanoyl-ACP (n-C12:0ACP) + Glycerol 3-phosphate => 1-dodecanoyl-sn-glycerol 3-phosphate + Acyl carrier protein in the cytosol. Glycerol-3-phosphate acyltransferase (C12:0) (EC 2.3.1.15), no gene assigned.
- 1-dodecanoyl-sn-glycerol 3-phosphate + Dodecanoyl-ACP (n-C12:0ACP) => Acyl carrier protein + 1,2-didodecanoyl-sn-glycerol 3-phosphate in the cytosol. 1-tetradecanoyl-sn-glycerol 3-phosphate O-acyltransferase (n-C12:0) (EC 2.3.1.51), encoded by WP_013606384.1 or WP_013606520.1 or WP_013607154.1.
- CTP + H+ + 1,2-didodecanoyl-sn-glycerol 3-phosphate => CDP-1,2-didodecanoylglycerol + Diphosphate in the cytosol. CDP-diacylglycerol synthetase (n-C12:0) (EC 2.7.7.41), encoded by WP_013606756.1 or WP_013606890.1.
- CDP-1,2-didodecanoylglycerol + Glycerol 3-phosphate => CMP + H+ + Phosphatidylglycerophosphate (didodecanoyl, n-C12:0) in the cytosol. Phosphatidylglycerol synthase (n-C12:0) (EC 2.7.8.5), encoded by WP_013608535.1.
- H2O + Phosphatidylglycerophosphate (didodecanoyl, n-C12:0) => Phosphatidylglycerol (didodecanoyl, n-C12:0) + Phosphate in the cytosol. Phosphatidylglycerol phosphate phosphatase (n-C14:0) (EC 3.1.3.27), no gene assigned.
- Glycerol 3-phosphate + Myristoyl-ACP (n-C14:0ACP) => 1-tetradecanoyl-sn-glycerol 3-phosphate + Acyl carrier protein in the cytosol. Glycerol-3-phosphate acyltransferase (C14:0) (EC 2.3.1.15), no gene assigned.
- 1-tetradecanoyl-sn-glycerol 3-phosphate + Myristoyl-ACP (n-C14:0ACP) => Acyl carrier protein + 1,2-ditetradecanoyl-sn-glycerol 3-phosphate in the cytosol. 1-tetradecanoyl-sn-glycerol 3-phosphate O-acyltransferase (n-C14:0) (EC 2.3.1.51), encoded by WP_013606384.1 or WP_013606520.1.
- CTP + H+ + 1,2-ditetradecanoyl-sn-glycerol 3-phosphate => CDP-1,2-ditetradecanoylglycerol + Diphosphate in the cytosol. CDP-diacylglycerol synthetase (n-C14:0) (EC 2.7.7.41), encoded by WP_013606756.1 or WP_013606890.1.
- CDP-1,2-ditetradecanoylglycerol + Glycerol 3-phosphate => CMP + H+ + Phosphatidylglycerophosphate (ditetradecanoyl, n-C14:0) in the cytosol. Phosphatidylglycerol synthase (n-C14:0), encoded by WP_013608535.1.
- Glycerol 3-phosphate + Cis-tetradec-7-enoyl-[acyl-carrier protein] (n-C14:1) => 1-tetradec-7-enoyl-sn-glycerol 3-phosphate + Acyl carrier protein in the cytosol. Glycerol-3-phosphate acyltransferase (C14:1) (EC 2.3.1.15), no gene assigned.
- 1-tetradec-7-enoyl-sn-glycerol 3-phosphate + Cis-tetradec-7-enoyl-[acyl-carrier protein] (n-C14:1) => Acyl carrier protein + 1,2-ditetradec-7-enoyl-sn-glycerol 3-phosphate in the cytosol. 1-tetradec-7-enoyl-sn-glycerol 3-phosphate O-acyltransferase (n-C14:1) (EC 2.3.1.51), encoded by WP_013606384.1.
- CTP + H+ + 1,2-ditetradec-7-enoyl-sn-glycerol 3-phosphate => CDP-1,2-ditetradec-7-enoylglycerol + Diphosphate in the cytosol. CDP-diacylglycerol synthetase (n-C14:1) (EC 2.7.7.41), encoded by WP_013606890.1.
- CDP-1,2-ditetradec-7-enoylglycerol + Glycerol 3-phosphate => CMP + H+ + Phosphatidylglycerophosphate (ditetradec-7-enoyl, n-C14:1) in the cytosol. Phosphatidylglycerol synthase (n-C14:1), no gene assigned.
- Glycerol 3-phosphate + Palmitoyl-ACP (n-C16:0ACP) => 1-hexadecanoyl-sn-glycerol 3-phosphate + Acyl carrier protein in the cytosol. Glycerol-3-phosphate acyltransferase (C16:0) (EC 2.3.1.15), no gene assigned.
- 1-hexadecanoyl-sn-glycerol 3-phosphate + Palmitoyl-ACP (n-C16:0ACP) => Acyl carrier protein + 1,2-dihexadecanoyl-sn-glycerol 3-phosphate in the cytosol. 1-hexadecanoyl-sn-glycerol 3-phosphate O-acyltransferase (n-C16:0) (EC 2.3.1.51), encoded by WP_013606384.1 or WP_013606520.1 or WP_013607154.1 or WP_013607372.1.
- CTP + H+ + 1,2-dihexadecanoyl-sn-glycerol 3-phosphate => CDP-1,2-dihexadecanoylglycerol + Diphosphate in the cytosol. CDP-diacylglycerol synthetase (n-C16:0) (EC 2.7.7.41), encoded by WP_013606756.1 or WP_013606890.1.
- CDP-1,2-dihexadecanoylglycerol + Glycerol 3-phosphate => CMP + H+ + Phosphatidylglycerophosphate (dihexadecanoyl, n-C16:0) in the cytosol. Phosphatidylglycerol synthase (n-C16:0) (EC 2.7.8.5), encoded by WP_013608535.1.
- CDP-1,2-dihexadecanoylglycerol + L-Serine => CMP + H+ + Phosphatidylserine (dihexadecanoyl, n-C16:0) in the cytosol. Phosphatidylserine syntase (n-C16:0) (EC 2.7.8.8), encoded by WP_013608382.1.
- H+ + Phosphatidylserine (dihexadecanoyl, n-C16:0) => CO2 + Phosphatidylethanolamine (dihexadecanoyl, n-C16:0) in the cytosol. Phosphatidylserine decarboxylase (n-C16:0) (EC 4.1.1.65), no gene assigned.
- Glycerol 3-phosphate + Cis-hexadec-9-enoyl-[acyl-carrier protein] (n-C16:1) => 1-hexadec-9-enoyl-sn-glycerol 3-phosphate + Acyl carrier protein in the cytosol. Glycerol-3-phosphate acyltransferase (C16:1) (EC 2.3.1.15), no gene assigned.
- 1-hexadec-9-enoyl-sn-glycerol 3-phosphate + Cis-hexadec-9-enoyl-[acyl-carrier protein] (n-C16:1) => Acyl carrier protein + 1,2-dihexadec-9-enoyl-sn-glycerol 3-phosphate in the cytosol. 1-hexadec-7-enoyl-sn-glycerol 3-phosphate O-acyltransferase (n-C16:1) (EC 2.3.1.51), encoded by WP_013606384.1 or WP_013606520.1 or WP_013607154.1 or WP_013607372.1.
- CTP + H+ + 1,2-dihexadec-9-enoyl-sn-glycerol 3-phosphate => CDP-1,2-dihexadec-9-enoylglycerol + Diphosphate in the cytosol. CDP-diacylglycerol synthetase (n-C16:1) (EC 2.7.7.41), encoded by WP_013606756.1 or WP_013606890.1.
- CDP-1,2-dihexadec-9-enoylglycerol + Glycerol 3-phosphate => CMP + H+ + Phosphatidylglycerophosphate (dihexadec-9-enoyl, n-C16:1) in the cytosol. Phosphatidylglycerol synthase (n-C16:1) (EC 2.7.8.5), encoded by WP_013608535.1.
- Glycerol 3-phosphate + Octadecanoyl-ACP (n-C18:0ACP) => 1-octadecanoyl-sn-glycerol 3-phosphate + Acyl carrier protein in the cytosol. Glycerol-3-phosphate acyltransferase (C18:0) (EC 2.3.1.15), no gene assigned.
- 1-octadecanoyl-sn-glycerol 3-phosphate + Octadecanoyl-ACP (n-C18:0ACP) => Acyl carrier protein + 1,2-dioctadecanoyl-sn-glycerol 3-phosphate in the cytosol. 1-octadecanoyl-sn-glycerol 3-phosphate O-acyltransferase (n-C18:0) (EC 2.3.1.51), encoded by WP_013606384.1 or WP_013606520.1 or WP_013607154.1 or WP_013607372.1.
- CTP + H+ + 1,2-dioctadecanoyl-sn-glycerol 3-phosphate => CDP-1,2-dioctadecanoylglycerol + Diphosphate in the cytosol. CDP-diacylglycerol synthetase (n-C18:0) (EC 2.7.7.41), encoded by WP_013606756.1 or WP_013606890.1.
- CDP-1,2-dioctadecanoylglycerol + Glycerol 3-phosphate => CMP + H+ + Phosphatidylglycerophosphate (dioctadecanoyl, n-C18:0) in the cytosol. Phosphatidylglycerol synthase (n-C18:0) (EC 2.7.8.5), encoded by WP_013608535.1.
- CDP-1,2-dioctadecanoylglycerol + L-Serine => CMP + H+ + Phosphatidylserine (dioctadecanoyl, n-C18:0) in the cytosol. Phosphatidylserine syntase (n-C18:0) (EC 2.7.8.8), encoded by WP_013608382.1.
- H+ + Phosphatidylserine (dioctadecanoyl, n-C18:0) => CO2 + Phosphatidylethanolamine (dioctadecanoyl, n-C18:0) in the cytosol. Phosphatidylserine decarboxylase (n-C18:0) (EC 4.1.1.65), no gene assigned.
- Glycerol 3-phosphate + Cis-octadec-11-enoyl-[acyl-carrier protein] (n-C18:1) => 1-octadec-11-enoyl-sn-glycerol 3-phosphate + Acyl carrier protein in the cytosol. Glycerol-3-phosphate acyltransferase (C18:1) (EC 2.3.1.15), no gene assigned.
- 1-octadec-11-enoyl-sn-glycerol 3-phosphate + Cis-octadec-11-enoyl-[acyl-carrier protein] (n-C18:1) => Acyl carrier protein + 1,2-dioctadec-11-enoyl-sn-glycerol 3-phosphate in the cytosol. 1-octadec-7-enoyl-sn-glycerol 3-phosphate O-acyltransferase (n-C18:1) (EC 2.3.1.51), encoded by WP_013606384.1 or WP_013606520.1 or WP_013607154.1 or WP_013607372.1.
- CTP + H+ + 1,2-dioctadec-11-enoyl-sn-glycerol 3-phosphate => CDP-1,2-dioctadec-11-enoylglycerol + Diphosphate in the cytosol. CDP-diacylglycerol synthetase (n-C18:1) (EC 2.7.7.41), encoded by WP_013606756.1 or WP_013606890.1.
- CDP-1,2-dioctadec-11-enoylglycerol + Glycerol 3-phosphate => CMP + H+ + Phosphatidylglycerophosphate (dioctadec-11-enoyl, n-C18:1) in the cytosol. Phosphatidylglycerol synthase (n-C18:1) (EC 2.7.8.5), encoded by WP_013608535.1.
- Glycerol 3-phosphate + NAD+ <=> Dihydroxyacetone phosphate + H+ + NADH in the cytosol. Glycerol-3-phosphate dehydrogenase (NAD) (EC 1.1.1.94), encoded by WP_013606256.1 or WP_013606790.1.
- 2-tetradec-7-enoyl-sn-glycerol 3-phosphate + H2O => Glycerol 3-phosphate + 2 H+ + Tetradecenoate (n-C14:1) in the cytosol. Lysophospholipase L2 (2-acylglycerophosphotidate, n-C14:1) (EC 3.1.1.5), encoded by WP_013607626.1.
- 2-Acyl-sn-glycero-3-phosphoethanolamine (n-C14:1) + ATP + Tetradecenoate (n-C14:1) => AMP + Phosphatidylethanolamine (ditetradec-7-enoyl, n-C14:1) + Diphosphate in the cytosol. 2-acyl-glycerophospho-ethanolamine acyltransferase (n-C14:1), encoded by WP_013607448.1.
- 2-Acyl-sn-glycero-3-phosphoglycerol (n-C14:1) + ATP + Tetradecenoate (n-C14:1) => AMP + Phosphatidylglycerol (ditetradec-7-enoyl, n-C14:1) + Diphosphate in the cytosol. 2-acyl-glycerophospho-glycerol acyltransferase (n-C14:1), encoded by WP_013607448.1.
- 2-hexadec-9-enoyl-sn-glycerol 3-phosphate + H2O => Glycerol 3-phosphate + 2 H+ + Hexadecenoate (n-C16:1) in the cytosol. Lysophospholipase L2 (2-acylglycerophosphotidate, n-C16:1), encoded by WP_013607626.1.
- 2-Acyl-sn-glycero-3-phosphoethanolamine (n-C16:1) + ATP + Hexadecenoate (n-C16:1) => AMP + Phosphatidylethanolamine (dihexadec-9enoyl, n-C16:1) + Diphosphate in the cytosol. 2-acyl-glycerophospho-ethanolamine acyltransferase (n-C16:1), encoded by WP_013607448.1.
- 2-Acyl-sn-glycero-3-phosphoglycerol (n-C16:1) + ATP + Hexadecenoate (n-C16:1) => AMP + Phosphatidylglycerol (dihexadec-9-enoyl, n-C16:1) + Diphosphate in the cytosol. 2-acyl-glycerophospho-glycerol acyltransferase (n-C16:1), encoded by WP_013607448.1.
- 2-Acyl-sn-glycero-3-phosphoethanolamine (n-C16:0) + H2O => Sn-Glycero-3-phosphoethanolamine + H+ + Hexadecanoate (n-C16:0) in the cytosol. Lysophospholipase L2 (2-acylglycerophosphoethanolamine, n-C16:0) (EC 3.1.1.5), encoded by WP_013607626.1 or WP_013608437.1.
- Sn-Glycero-3-phosphoethanolamine + H2O => Ethanolamine + Glycerol 3-phosphate + H+ in the cytosol. Glycerophosphodiester phosphodiesterase (Glycerophosphoethanolamine) (EC 3.1.4.46), encoded by WP_013606557.1 or WP_013607097.1.
- 2-Acyl-sn-glycero-3-phosphoethanolamine (n-C16:0) + ATP + Hexadecanoate (n-C16:0) => AMP + Phosphatidylethanolamine (dihexadecanoyl, n-C16:0) + Diphosphate in the cytosol. 2-acyl-glycerophospho-ethanolamine acyltransferase (n-C16:0) (EC 2.3.1.40), encoded by WP_013607448.1.
- 2-Acyl-sn-glycero-3-phosphoglycerol (n-C16:0) + ATP + Hexadecanoate (n-C16:0) => AMP + Phosphatidylglycerol (dihexadecanoyl, n-C16:0) + Diphosphate in the cytosol. 2-acyl-glycerophospho-glycerol acyltransferase (n-C16:0), encoded by WP_013607448.1.
- 2-Acyl-sn-glycero-3-phosphoethanolamine (n-C18:0) + H2O => Sn-Glycero-3-phosphoethanolamine + H+ + Octadecanoate (n-C18:0) in the cytosol. Lysophospholipase L2 (2-acylglycerophosphoethanolamine, n-C18:0) (EC 3.1.1.5), encoded by WP_013607626.1 or WP_013608437.1.
- 2-Acyl-sn-glycero-3-phosphoethanolamine (n-C18:0) + ATP + Octadecanoate (n-C18:0) => AMP + Phosphatidylethanolamine (dioctadecanoyl, n-C18:0) + Diphosphate in the cytosol. 2-acyl-glycerophospho-ethanolamine acyltransferase (n-C18:0) (EC 2.3.1.40), encoded by WP_013607448.1.
- 2-Acyl-sn-glycero-3-phosphoglycerol (n-C18:0) + ATP + Octadecanoate (n-C18:0) => AMP + Phosphatidylglycerol (dioctadecanoyl, n-C18:0) + Diphosphate in the cytosol. 2-acyl-glycerophospho-glycerol acyltransferase (n-C18:0), encoded by WP_013607448.1.
- 2-Acyl-sn-glycero-3-phosphoglycerol (n-C14:0) + H2O => Glycerophosphoglycerol + H+ + Tetradecanoate (n-C14:0) in the cytosol. Lysophospholipase L2 (2-acylglycerophosphoglycerol, n-C14:0), encoded by WP_013607626.1.
- Glycerophosphoglycerol + H2O => Glycerol + Glycerol 3-phosphate + H+ in the cytosol. Glycerophosphodiester phosphodiesterase (Glycerophosphoglycerol) (EC 3.1.4.46), encoded by WP_013606557.1 or WP_013607097.1.
- 2-Acyl-sn-glycero-3-phosphoethanolamine (n-C14:0) + ATP + Tetradecanoate (n-C14:0) => AMP + Phosphatidylethanolamine (ditetradecanoyl, n-C14:0) + Diphosphate in the cytosol. 2-acyl-glycerophospho-ethanolamine acyltransferase (n-C14:0), encoded by WP_013607448.1.
- 2-Acyl-sn-glycero-3-phosphoglycerol (n-C14:0) + ATP + Tetradecanoate (n-C14:0) => AMP + Phosphatidylglycerol (ditetradecanoyl, n-C14:0) + Diphosphate in the cytosol. 2-acyl-glycerophospho-glycerol acyltransferase (n-C14:0), encoded by WP_013607448.1.
- 2-Acyl-sn-glycero-3-phosphoglycerol (n-C14:1) + H2O => Glycerophosphoglycerol + H+ + Tetradecenoate (n-C14:1) in the cytosol. Lysophospholipase L2 (2-acylglycerophosphoglycerol, n-C14:1), encoded by WP_013607626.1.
- 2-Acyl-sn-glycero-3-phosphoglycerol (n-C16:0) + H2O => Glycerophosphoglycerol + H+ + Hexadecanoate (n-C16:0) in the cytosol. Lysophospholipase L2 (2-acylglycerophosphoglycerol, n-C16:0), encoded by WP_013607626.1.
- 2-Acyl-sn-glycero-3-phosphoglycerol (n-C18:0) + H2O => Glycerophosphoglycerol + H+ + Octadecanoate (n-C18:0) in the cytosol. Lysophospholipase L2 (2-acylglycerophosphoglycerol, n-C18:0), encoded by WP_013607626.1.
- 2-Acyl-sn-glycero-3-phosphoglycerol (n-C18:1) + H2O => Glycerophosphoglycerol + H+ + Octadecenoate (n-C18:1) in the cytosol. Lysophospholipase L2 (2-acylglycerophosphoglycerol, n-C18:1), encoded by WP_013607626.1.
- 2-Acyl-sn-glycero-3-phosphoethanolamine (n-C18:1) + ATP + Octadecenoate (n-C18:1) => AMP + Phosphatidylethanolamine (dioctadec-11-enoyl, n-C18:1) + Diphosphate in the cytosol. 2-acyl-glycerophospho-ethanolamine acyltransferase (n-C18:1), encoded by WP_013607448.1.
- 2-Acyl-sn-glycero-3-phosphoglycerol (n-C18:1) + ATP + Octadecenoate (n-C18:1) => AMP + Phosphatidylglycerol (dioctadec-11-enoyl, n-C18:1) + Diphosphate in the cytosol. 2-acyl-glycerophospho-glycerol acyltransferase (n-C18:1), encoded by WP_013607448.1.
- H2O + Phosphatidylglycerophosphate (didodecanoyl, n-C12:0) => Phosphatidylglycerol (didodecanoyl, n-C12:0) + Phosphate in the periplasm. Phosphatidylglycerol phosphate phosphatase (periplasm, n-C14:0) (EC 3.1.3.27), no gene assigned.
- 2 Phosphatidylglycerol (didodecanoyl, n-C12:0) <=> Cardiolipin (tetradodecanoyl, n-C12:0) + Glycerol in the periplasm. Cardiolipin synthase (periplasmic, n-C12:0), encoded by WP_013607759.1.
- Cardiolipin (tetradodecanoyl, n-C12:0) + H2O => H+ + 1,2-didodecanoyl-sn-glycerol 3-phosphate + Phosphatidylglycerol (didodecanoyl, n-C12:0) in the periplasm. Cardiolipin hydrolase (periplasm, n-C12:0), no gene assigned.
- H2O + 1,2-didodecanoyl-sn-glycerol 3-phosphate => 2-dodecanoyl-sn-glycerol 3-phosphate + Dodecanoate (n-C12:0) in the periplasm. Phospholipase A1 (phosphatidate, n-C12:0) (periplasm) (EC 3.1.1.32), no gene assigned.
- 2 Phosphatidylglycerol (dihexadec-9-enoyl, n-C16:1) <=> Cardiolipin (tetrahexadec-9-enoyl, n-C16:1) + Glycerol in the periplasm. Cardiolipin synthase (periplasmic, n-C16:1), encoded by WP_013607759.1.
- Cardiolipin (tetrahexadec-9-enoyl, n-C16:1) + H2O => H+ + 1,2-dihexadec-9-enoyl-sn-glycerol 3-phosphate + Phosphatidylglycerol (dihexadec-9-enoyl, n-C16:1) in the periplasm. Cardiolipin hydrolase (periplasm, n-C16:1), no gene assigned.
- H2O + 1,2-dihexadec-9-enoyl-sn-glycerol 3-phosphate => 2-hexadec-9-enoyl-sn-glycerol 3-phosphate + Hexadecenoate (n-C16:1) in the periplasm. Phospholipase A1 (phosphatidate, n-C16:1) (periplasm), no gene assigned.
- H2O + Phosphatidylglycerol (dihexadec-9-enoyl, n-C16:1) => 2-Acyl-sn-glycero-3-phosphoglycerol (n-C16:1) + H+ + Hexadecenoate (n-C16:1) in the periplasm. Phospholipase A1 (phosphatidylglycerol, n-C16:1) (periplasm), no gene assigned.
- H2O + Phosphatidylglycerophosphate (ditetradecanoyl, n-C14:0) => Phosphatidylglycerol (ditetradecanoyl, n-C14:0) + Phosphate in the periplasm. Phosphatidylglycerol phosphate phosphatase (periplasm, n-C14:0), no gene assigned.
- H2O + Phosphatidylglycerol (ditetradecanoyl, n-C14:0) => 2-Acyl-sn-glycero-3-phosphoglycerol (n-C14:0) + H+ + Tetradecanoate (n-C14:0) in the periplasm. Phospholipase A1 (phosphatidylglycerol, n-C14:0) (periplasm), no gene assigned.
- H2O + Phosphatidylglycerophosphate (ditetradec-7-enoyl, n-C14:1) => Phosphatidylglycerol (ditetradec-7-enoyl, n-C14:1) + Phosphate in the periplasm. Phosphatidylglycerol phosphate phosphatase (periplasm, n-C14:1), no gene assigned.
- H2O + Phosphatidylglycerol (ditetradec-7-enoyl, n-C14:1) => 2-Acyl-sn-glycero-3-phosphoglycerol (n-C14:1) + H+ + Tetradecenoate (n-C14:1) in the periplasm. Phospholipase A1 (phosphatidylglycerol, n-C14:1) (periplasm), no gene assigned.
- H2O + Phosphatidylglycerophosphate (dihexadecanoyl, n-C16:0) => Phosphatidylglycerol (dihexadecanoyl, n-C16:0) + Phosphate in the periplasm. Phosphatidylglycerol phosphate phosphatase (periplasm, n-C16:0) (EC 3.1.3.27), no gene assigned.
- H2O + Phosphatidylglycerol (dihexadecanoyl, n-C16:0) => 2-Acyl-sn-glycero-3-phosphoglycerol (n-C16:0) + H+ + Hexadecanoate (n-C16:0) in the periplasm. Phospholipase A1 (phosphatidylglycerol, n-C16:0) (periplasm), no gene assigned.
- H2O + Phosphatidylglycerophosphate (dihexadec-9-enoyl, n-C16:1) => Phosphatidylglycerol (dihexadec-9-enoyl, n-C16:1) + Phosphate in the periplasm. Phosphatidylglycerol phosphate phosphatase (periplasm, n-C16:1) (EC 3.1.3.27), no gene assigned.
- H2O + Phosphatidylglycerophosphate (dioctadecanoyl, n-C18:0) => Phosphatidylglycerol (dioctadecanoyl, n-C18:0) + Phosphate in the periplasm. Phosphatidylglycerol phosphate phosphatase (periplasm, n-C18:0) (EC 3.1.3.27), no gene assigned.
- H2O + Phosphatidylglycerol (dioctadecanoyl, n-C18:0) => 2-Acyl-sn-glycero-3-phosphoglycerol (n-C18:0) + H+ + Octadecanoate (n-C18:0) in the periplasm. Phospholipase A1 (phosphatidylglycerol, n-C18:0) (periplasm), no gene assigned.
- H2O + Phosphatidylglycerophosphate (dioctadec-11-enoyl, n-C18:1) => Phosphatidylglycerol (dioctadec-11-enoyl, n-C18:1) + Phosphate in the periplasm. Phosphatidylglycerol phosphate phosphatase (periplasm, n-C18:1) (EC 3.1.3.27), no gene assigned.
- H2O + Phosphatidylglycerol (dioctadec-11-enoyl, n-C18:1) => 2-Acyl-sn-glycero-3-phosphoglycerol (n-C18:1) + H+ + Octadecenoate (n-C18:1) in the periplasm. Phospholipase A1 (phosphatidylglycerol, n-C18:1) (periplasm), no gene assigned.
- H2O + 1,2-ditetradec-7-enoyl-sn-glycerol 3-phosphate => 2-tetradec-7-enoyl-sn-glycerol 3-phosphate + Tetradecenoate (n-C14:1) in the periplasm. Phospholipase A1 (phosphatidate, n-C14:1) (periplasm) (EC 3.1.1.32), no gene assigned.
- H2O + Phosphatidylethanolamine (didodecanoyl, n-C12:0) => 2-Acyl-sn-glycero-3-phosphoethanolamine (n-C12:0) + Dodecanoate (n-C12:0) + H+ in the periplasm. Phospholipase A1 (phosphatidylethanolamine, n-C12:0) (periplasm), no gene assigned.
- H2O + Phosphatidylethanolamine (ditetradecanoyl, n-C14:0) => 2-Acyl-sn-glycero-3-phosphoethanolamine (n-C14:0) + H+ + Tetradecanoate (n-C14:0) in the periplasm. Phospholipase A1 (phosphatidylethanolamine, n-C14:0) (periplasm), no gene assigned.
- H2O + Phosphatidylethanolamine (ditetradec-7-enoyl, n-C14:1) => 2-Acyl-sn-glycero-3-phosphoethanolamine (n-C14:1) + H+ + Tetradecenoate (n-C14:1) in the periplasm. Phospholipase A1 (phosphatidylethanolamine, n-C14:1) (periplasm), no gene assigned.
- H2O + Phosphatidylethanolamine (dihexadecanoyl, n-C16:0) => 2-Acyl-sn-glycero-3-phosphoethanolamine (n-C16:0) + H+ + Hexadecanoate (n-C16:0) in the periplasm. Phospholipase A1 (phosphatidylethanolamine, n-C16:0) (periplasm) (EC 3.1.1.32), no gene assigned.
- H2O + Phosphatidylethanolamine (dihexadec-9enoyl, n-C16:1) => 2-Acyl-sn-glycero-3-phosphoethanolamine (n-C16:1) + H+ + Hexadecenoate (n-C16:1) in the periplasm. Phospholipase A1 (phosphatidylethanolamine, n-C16:1) (periplasm), no gene assigned.
- H2O + Phosphatidylethanolamine (dioctadecanoyl, n-C18:0) => 2-Acyl-sn-glycero-3-phosphoethanolamine (n-C18:0) + H+ + Octadecanoate (n-C18:0) in the periplasm. Phospholipase A1 (phosphatidylethanolamine, n-C18:0) (periplasm) (EC 3.1.1.32), no gene assigned.
- H2O + Phosphatidylethanolamine (dioctadec-11-enoyl, n-C18:1) => 2-Acyl-sn-glycero-3-phosphoethanolamine (n-C18:1) + H+ + Octadecenoate (n-C18:1) in the periplasm. Phospholipase A1 (phosphatidylethanolamine, n-C18:1) (periplasm), no gene assigned.

Genes: WP_013607448.1, WP_013606384.1, WP_013606520.1, WP_013607154.1, WP_013607372.1, WP_013607759.1, WP_013606756.1, WP_013606890.1, WP_013606256.1, WP_013606790.1, WP_013606557.1, WP_013607097.1, WP_013607626.1, WP_013608437.1, WP_013608535.1, WP_013608382.1

Subsystem: Glycerophospholipid metabolism